# Tyrosine metabolism - Psychrobacter cryohalolentis
KEGG pathway pcr00350
Organism: Psychrobacter cryohalolentis (Prokaryotes > Bacteria > other Gammaproteobacteria > Psychrobacter)
Projected from a reference pathway through KEGG orthologs, so not all of it need apply to this organism.
Class: Metabolism > Amino acid metabolism

Tyrosine degradation, tyrosine => homogentisate (module M00044, partly present):
Step 1: L-Tyrosine <=> 3-(4-Hydroxyphenyl)pyruvate. L-Tyrosine + 2-Oxoglutarate <=> 3-(4-Hydroxyphenyl)pyruvate + L-Glutamate (R00734, EC 2.6.1.57, 2.6.1.9). Catalysed by histidinol-phosphate aminotransferase: Pcryo_1205, Pcryo_2191, Pcryo_0738; aromatic-amino-acid transaminase: Pcryo_1557.
Step 2: 3-(4-Hydroxyphenyl)pyruvate => Homogentisate. 3-(4-Hydroxyphenyl)pyruvate + Oxygen <=> Homogentisate + CO2 (R02521, EC 1.13.11.27). Catalysed by 4-hydroxyphenylpyruvate dioxygenase: Pcryo_1555.
Step 3: Homogentisate => 4-Maleylacetoacetate. Reaction R02519. No gene is listed for this step.
Step 4: 4-Maleylacetoacetate => 4-Fumarylacetoacetate. Reaction R03181. No gene is listed for this step.
Step 5: 4-Fumarylacetoacetate => Acetoacetate + Fumarate. Acetoacetate + Fumarate <=> 4-Fumarylacetoacetate + H2O (R01364, EC 3.7.1.2). Catalysed by fumarylacetoacetase: Pcryo_1558.

Further reactions:
- 5-Carboxymethyl-2-hydroxymuconate <=> 5-Carboxy-2-oxohept-3-enedioate (R04379, EC 5.3.3.10). Catalysed by 5-carboxymethyl-2-hydroxymuconate isomerase: Pcryo_0147.
- Tyramine => 4-Hydroxyphenylacetaldehyde. Tyramine + H2O + Oxygen <=> 4-Hydroxyphenylacetaldehyde + Ammonia + Hydrogen peroxide (R02382, EC 1.4.3.4). Catalysed by monoamine oxidase: Pcryo_1131, Pcryo_1780.
- Maleylpyruvate <=> 3-Fumarylpyruvate (R03868, EC 5.2.1.4). Catalysed by maleylpyruvate isomerase: Pcryo_1561.
- Succinate semialdehyde => Succinate. Succinate semialdehyde + NAD+ + H2O <=> Succinate + NADH + H+ (R00713, EC 1.2.1.16). Catalysed by succinate-semialdehyde dehydrogenase / glutarate-semialdehyde dehydrogenase: Pcryo_0818, Pcryo_0821, Pcryo_1858.
- Succinate semialdehyde => Succinate. Succinate semialdehyde + NADP+ + H2O <=> Succinate + NADPH + H+ (R00714, EC 1.2.1.16, 1.2.1.79). Catalysed by succinate-semialdehyde dehydrogenase / glutarate-semialdehyde dehydrogenase: Pcryo_0818, Pcryo_0821, Pcryo_1858.
- Dopamine => 3,4-Dihydroxyphenylacetaldehyde. Dopamine + H2O + Oxygen <=> 3,4-Dihydroxyphenylacetaldehyde + Ammonia + Hydrogen peroxide (R04300, EC 1.4.3.4). Catalysed by monoamine oxidase: Pcryo_1131, Pcryo_1780.
- 3-Methoxytyramine => 3-Methoxy-4-hydroxyphenylacetaldehyde. 3-Methoxytyramine + H2O + Oxygen <=> 3-Methoxy-4-hydroxyphenylacetaldehyde + Hydrogen peroxide + Ammonia (R04890, EC 1.4.3.4). Catalysed by monoamine oxidase: Pcryo_1131, Pcryo_1780.
- L-Noradrenaline => 3,4-Dihydroxymandelaldehyde. L-Noradrenaline + H2O + Oxygen <=> 3,4-Dihydroxymandelaldehyde + Ammonia + Hydrogen peroxide (R02532, EC 1.4.3.4). Catalysed by monoamine oxidase: Pcryo_1131, Pcryo_1780.
- L-Normetanephrine => 3-Methoxy-4-hydroxyphenylglycolaldehyde. L-Normetanephrine + H2O + Oxygen <=> 3-Methoxy-4-hydroxyphenylglycolaldehyde + Ammonia + Hydrogen peroxide (R04893, EC 1.4.3.4). Catalysed by monoamine oxidase: Pcryo_1131, Pcryo_1780.
- L-Adrenaline => 3,4-Dihydroxymandelaldehyde. L-Adrenaline + H2O + Oxygen <=> 3,4-Dihydroxymandelaldehyde + Methylamine + Hydrogen peroxide (R02919, EC 1.4.3.4). Catalysed by monoamine oxidase: Pcryo_1131, Pcryo_1780.
- L-Metanephrine => 3-Methoxy-4-hydroxyphenylglycolaldehyde. L-Metanephrine + H2O + Oxygen <=> 3-Methoxy-4-hydroxyphenylglycolaldehyde + Hydrogen peroxide + Methylamine (R04894, EC 1.4.3.4). Catalysed by monoamine oxidase: Pcryo_1131, Pcryo_1780.
- 3,4-Dihydroxyphenylethyleneglycol <=> 3,4-Dihydroxymandelaldehyde. 3,4-Dihydroxyphenylethyleneglycol + NAD+ <=> 3,4-Dihydroxymandelaldehyde + NADH + H+ (R04880, EC 1.1.1.1). Catalysed by S-(hydroxymethyl)glutathione dehydrogenase / alcohol dehydrogenase: Pcryo_1939.
